Organism: Penicillium expansum. Proteins placed by automatic annotation (unreviewed entries).

Sub-pathway: D-glyceraldehyde 3-phosphate and acetaldehyde from 2-deoxy-alpha-D-ribose 1-phosphate
Step 2 of 2: deoxyribose-phosphate aldolase (EC 4.1.2.4). Genes: PEX2_050570 (A0A0A2IQ50), PEX2_076120 (A0A0A2JMS4)
  2-deoxy-D-ribose 5-phosphate = D-glyceraldehyde 3-phosphate + acetaldehyde [RHEA:12821]

Pathway: 2-deoxy-D-ribose 1-phosphate degradation (carbohydrate degradation) in Penicillium expansum.
